Organism: Desulfolithobacter dissulfuricans GF1, genome GCF_025998535.1 (Thermodesulfobacteriota); 12 of 21 orthologous groups of one pathway present.

- TufA, Translation elongation factor EF-Tu, a GTPase (COG0050): GF1_RS11575 (WP_267926716.1, 396 aa)
- Pth, Peptidyl-tRNA hydrolase (COG0193; EC 3.1.1.29): GF1_RS06505 (WP_267928815.1, 197 aa)
  an N-acyl-L-alpha-aminoacyl-tRNA + H2O = an N-acyl-L-amino acid + a tRNA + H(+)
- PrfA, Protein chain release factor RF1 (COG0216): GF1_RS01480 (WP_267927852.1, 656 aa), GF1_RS06535 (WP_267928821.1, 355 aa)
- Efp, Translation elongation factor P (EF-P)/translation initiation factor 5A (eIF-5A) (COG0231): GF1_RS12365 (WP_267926855.1, 187 aa)
- Tsf, Translation elongation factor EF-Ts (COG0264): GF1_RS11410 (WP_267926680.1, 197 aa)
- InfC, Translation initiation factor IF-3 (COG0290): GF1_RS09420 (WP_267926279.1, 206 aa)
- InfA, Translation initiation factor IF-1 (COG0361): GF1_RS11455 (WP_267926690.1, 78 aa)
- FusA, Translation elongation factor EF-G, a GTPase (COG0480): GF1_RS06355 (WP_267928786.1, 688 aa), GF1_RS11580 (WP_267926717.1, 692 aa), GF1_RS13445 (WP_267927069.1, 695 aa)
- InfB, Translation initiation factor IF-2, a GTPase (COG0532): GF1_RS00720 (WP_267927709.1, 915 aa)
- PrfB, Protein chain release factor PrfB (COG1186): GF1_RS01430 (WP_267927844.1, 370 aa), GF1_RS06770 (WP_267928866.1, 141 aa)
- eRF1, Peptide chain release factor 1 (eRF1) (COG1503): GF1_RS02830 (WP_267928111.1, 407 aa)
- SelB, Selenocysteine-specific translation elongation factor SelB (COG3276): GF1_RS03450 (WP_267928227.1, 641 aa)
Not found in this genome: SUI1 (COG0023), SUI2 (COG1093), GCD2 (COG1184), GCD7 (COG1601), TIF6 (COG1976), EFB1 (COG2092), PrfC (COG4108), TEF1 (COG5256), GCD11 (COG5257)

Pathway or system: Translation factors.
